Pathway: Galactose metabolism - Streptomyces moderatus
KEGG pathway smod00052
Organism: Streptomyces moderatus (Prokaryotes > Bacteria > Actinomycetota > Streptomyces)
Genes are placed on KEGG's reference pathway by orthology. The organism may not use every step.
Only part of this genome's gene assignments is listed here.
Class: Metabolism > Carbohydrate metabolism

[Galactose degradation, Leloir pathway, galactose => alpha-D-glucose-1P (module M00632, complete in this genome)]
1) D-Galactose => alpha-D-Galactose. Reaction R10619.
2) alpha-D-Galactose => alpha-D-Galactose 1-phosphate. ATP + alpha-D-Galactose <=> ADP + alpha-D-Galactose 1-phosphate (R01092, EC 2.7.1.6). Catalysed by galactokinase: galK (POD33_14890).
3) alpha-D-Galactose 1-phosphate + UDP-glucose <=> UDP-alpha-D-galactose + D-Glucose 1-phosphate. UDP-glucose + alpha-D-Galactose 1-phosphate <=> D-Glucose 1-phosphate + UDP-alpha-D-galactose (R00955, EC 2.7.7.12). Catalysed by UDPglucose--hexose-1-phosphate uridylyltransferase: galT (POD33_14880).
4) UDP-alpha-D-galactose <=> UDP-glucose. Reaction R00291.

[Further reactions]
D-Tagatose 6-phosphate <=> D-Tagatose 1,6-bisphosphate. D-Tagatose 6-phosphate + ATP <=> D-Tagatose 1,6-bisphosphate + ADP (R03236, EC 2.7.1.11). Catalysed by ATP-dependent phosphofructokinase / diphosphate-dependent phosphofructokinase: POD33_02305, POD33_29730.
alpha-D-Glucose <=> alpha-D-Glucose 6-phosphate. ATP + alpha-D-Glucose <=> ADP + alpha-D-Glucose 6-phosphate (R01786, EC 2.7.1.2). Catalysed by glucokinase: POD33_02340, POD33_30850.
Galactan => D-Galactose. Galactan + H2O <=> D-Galactose + Galactan (R01105, EC 3.2.1.23). Catalysed by beta-galactosidase: POD33_01710, POD33_21800.
alpha-D-Galactosyl-(1->3)-1D-myo-inositol <=> D-Galactose + myo-Inositol. alpha-D-Galactosyl-(1->3)-1D-myo-inositol + H2O <=> myo-Inositol + D-Galactose (R01194, EC 3.2.1.22). Catalysed by alpha-galactosidase: POD33_30855.
Raffinose => Sucrose. Raffinose + H2O <=> D-Galactose + Sucrose (R01103, EC 3.2.1.22). Catalysed by alpha-galactosidase: POD33_30855.
Sucrose => D-Glucose + D-Fructose. Sucrose + H2O <=> D-Fructose + D-Glucose (R00801, EC 3.2.1.20). Catalysed by alpha-glucosidase: POD33_01110, POD33_29900.
Melibiose => D-Galactose + D-Glucose. Melibiose + H2O <=> D-Galactose + D-Glucose (R01101, EC 3.2.1.22). Catalysed by alpha-galactosidase: POD33_30855.
Stachyose => D-Galactose + Raffinose. Stachyose + H2O <=> Raffinose + D-Galactose (R03634, EC 3.2.1.22). Catalysed by alpha-galactosidase: POD33_30855.
D-Gal alpha 1->6D-Gal alpha 1->6D-Glucose => Melibiose + D-Galactose. D-Gal alpha 1->6D-Gal alpha 1->6D-Glucose + H2O <=> D-Galactose + Melibiose (R05549, EC 3.2.1.22). Catalysed by alpha-galactosidase: POD33_30855.
D-Glucose 1-phosphate <=> alpha-D-Glucose 6-phosphate (R00959, EC 5.4.2.2). Catalysed by phosphoglucomutase: pgm (POD33_34880).
3-beta-D-Galactosyl-sn-glycerol <=> Glycerol + D-Galactose. 3-beta-D-Galactosyl-sn-glycerol + H2O <=> D-Galactose + Glycerol (R01104, EC 3.2.1.22). Catalysed by alpha-galactosidase: POD33_30855.
Epimelibiose <=> D-Mannose + D-Galactose. Epimelibiose + H2O <=> D-Mannose + D-Galactose (R01329, EC 3.2.1.22). Catalysed by alpha-galactosidase: POD33_30855.
Melibiitol <=> D-Sorbitol + D-Galactose. Melibiitol + H2O <=> D-Sorbitol + D-Galactose (R02926, EC 3.2.1.22). Catalysed by alpha-galactosidase: POD33_30855.

[Modules complete in this genome]
Galactose degradation, Leloir pathway, galactose => alpha-D-glucose-1P (M00632)
UDP-Gal biosynthesis, Gal => UDP-Gal (M00554)
